AMP biosynthesis via salvage pathway in Pantoea deleyi

Class: Purine metabolism. Proteins placed by automatic annotation (unreviewed entries).

Sub-pathway: AMP from ADP
Step 1 of 1: adenylate kinase (EC 2.7.4.3). Genes: adk (FJW01_11950, A0A506Q3L0)
  AMP + ATP = 2 ADP [RHEA:12973]

Sub-pathway: AMP from adenine
Step 1 of 1: adenine phosphoribosyltransferase (EC 2.4.2.7). Genes: apt (FJW01_11915, A0A506Q3S5)
  AMP + diphosphate = 5-phospho-alpha-D-ribose 1-diphosphate + adenine [RHEA:16609]
